One subsystem of AGORA2 Paenibacillus graminis RSA19, a genome-scale metabolic model of Paenibacillus graminis RSA19, version 2.01: 8 reactions and 19 genes.
Reactions are grouped by the subsystem they have in other AGORA2 strains.

1. 4-amino-5-hydroxymethyl-2-methylpyrimidine synthetase
   5-amino-1-(5-phospho-D-ribosyl)imidazole + H2O => 4-Amino-5-hydroxymethyl-2-methylpyrimidine + glycolaldehyde + 0.5 O2 + phosphate  (cytoplasm)
   Genes: Paenibacillus_graminis_RSA19.RAST.CDS.1586

2. hydroxymethylpyrimidine kinase (ATP), EC 2.7.1.49
   4-Amino-5-hydroxymethyl-2-methylpyrimidine + ATP => 4-Amino-2-methyl-5-phosphomethylpyrimidine + ADP + H+  (cytoplasm)
   Genes: Paenibacillus_graminis_RSA19.RAST.CDS.816

3. phosphomethylpyrimidine kinase, EC 2.7.4.7
   4-Amino-2-methyl-5-phosphomethylpyrimidine + ATP => 2-Methyl-4-amino-5-hydroxymethylpyrimidine diphosphate + ADP  (cytoplasm)
   Genes: Paenibacillus_graminis_RSA19.RAST.CDS.816

4. thiamine-phosphate diphosphorylase, EC 2.5.1.3
   2-Methyl-4-amino-5-hydroxymethylpyrimidine diphosphate + 4-Methyl-5-(2-phosphoethyl)-thiazole + H+ => Diphosphate + Thiamin monophosphate  (cytoplasm)
   Genes: Paenibacillus_graminis_RSA19.RAST.CDS.4840 or Paenibacillus_graminis_RSA19.RAST.CDS.815 or Paenibacillus_graminis_RSA19.RAST.CDS.5702

5. 4-amino-2-methyl-5-phosphomethylpyrimidine synthetase
   5-amino-1-(5-phospho-D-ribosyl)imidazole + H2O + NAD+ => 4-Amino-2-methyl-5-phosphomethylpyrimidine + 2 Formate + 3 H+ + NADH  (cytoplasm)

6. hydroxyethylthiazole kinase, EC 2.7.1.50
   4-Methyl-5-(2-hydroxyethyl)-thiazole + ATP => 4-Methyl-5-(2-phosphoethyl)-thiazole + ADP + H+  (cytoplasm)
   Genes: Paenibacillus_graminis_RSA19.RAST.CDS.7147 or Paenibacillus_graminis_RSA19.RAST.CDS.817

7. thiazole phosphate synthesis
   ATP + L-cysteine + 1-deoxy-D-xylulose 5-phosphate + L-tyrosine => 4-Hydroxy-benzyl alcohol + 4-Methyl-5-(2-phosphoethyl)-thiazole + L-alanine + AMP + CO2 + H2O + H+ + Diphosphate  (cytoplasm)
   Genes: (Paenibacillus_graminis_RSA19.RAST.CDS.3774 or Paenibacillus_graminis_RSA19.RAST.CDS.4771) and unknown gene and (Paenibacillus_graminis_RSA19.RAST.CDS.4757 or Paenibacillus_graminis_RSA19.RAST.CDS.1918 or Paenibacillus_graminis_RSA19.RAST.CDS.4546 or Paenibacillus_graminis_RSA19.RAST.CDS.5345 or Paenibacillus_graminis_RSA19.RAST.CDS.3768 or Paenibacillus_graminis_RSA19.RAST.CDS.5472) and (Paenibacillus_graminis_RSA19.RAST.CDS.4427 or Paenibacillus_graminis_RSA19.RAST.CDS.4838) and Paenibacillus_graminis_RSA19.RAST.CDS.4839 and unknown gene

8. Thiamin Pyrophosphokinase (Ec 2.7.6.2)
   ATP + Thiamin => AMP + H+ + Thiamine diphosphate  (cytoplasm)
   Genes: Paenibacillus_graminis_RSA19.RAST.CDS.4776

Subsystem: Thiamine metabolism